Inflorescence development

Organism: Oryza officinalis
Source: Plant Reactome R-OOF-8934088; GO: inflorescence development (GO:0010229)

Inferred computationally, by protein orthology, from the curated rice pathway; names of forms and residue numbers follow that pathway's proteins.

Part of: Reproductive structure development
Sub-pathways:
- Long day regulated expression of florigens
- Short day regulated expression of florigens
- Transition from vegetative to reproductive shoot apical meristem

Members (sub-pathways included) (123): OfLcomp1009_c0_seq1, OfLcomp1009_c0_seq10, OfLcomp1009_c0_seq12, OfLcomp1009_c0_seq2, OfLcomp1009_c0_seq3, OfLcomp1009_c0_seq4, OfLcomp1009_c0_seq5, OfLcomp1009_c0_seq6, OfLcomp1009_c0_seq7, OfLcomp1009_c0_seq8, OfLcomp1009_c0_seq9, OfLcomp105624_c0_seq1, OfLcomp11815_c0_seq1, OfLcomp11947_c0_seq2, OfLcomp121889_c0_seq1, OfLcomp1312_c0_seq1, OfLcomp1407_c0_seq1, OfLcomp143197_c0_seq1, OfLcomp14694_c0_seq1, OfLcomp15681_c0_seq3, OfLcomp15681_c0_seq4, OfLcomp1597_c0_seq1, OfLcomp169874_c0_seq1, OfLcomp17513_c0_seq9, OfLcomp193313_c0_seq1, OfLcomp1965_c0_seq1, OfLcomp1965_c0_seq2, OfLcomp201556_c0_seq1, OfLcomp2126_c0_seq1, OfLcomp2126_c0_seq2, OfLcomp230755_c0_seq1, OfLcomp237616_c0_seq1, OfLcomp25955_c0_seq1, OfLcomp25955_c0_seq2, OfLcomp265264_c0_seq1, OfLcomp27093_c0_seq1, OfLcomp2841_c0_seq1, OfLcomp3330_c0_seq1, OfLcomp3330_c0_seq2, OfLcomp34098_c0_seq2, OfLcomp34098_c0_seq3, OfLcomp35341_c0_seq1, OfLcomp359_c0_seq1, OfLcomp359_c0_seq2, OfLcomp359_c0_seq3, OfLcomp359_c0_seq4, OfLcomp364321_c0_seq1, OfLcomp373_c0_seq1, OfLcomp3952_c0_seq1, OfLcomp42681_c0_seq3, OfLcomp4571_c0_seq1, OfLcomp457_c0_seq1, OfLcomp457_c0_seq10, OfLcomp457_c0_seq11, OfLcomp457_c0_seq12, OfLcomp457_c0_seq13, OfLcomp457_c0_seq14, OfLcomp457_c0_seq15, OfLcomp457_c0_seq16, OfLcomp457_c0_seq17, OfLcomp457_c0_seq18, OfLcomp457_c0_seq19, OfLcomp457_c0_seq2, OfLcomp457_c0_seq20, OfLcomp457_c0_seq21, OfLcomp457_c0_seq22, OfLcomp457_c0_seq23, OfLcomp457_c0_seq24, OfLcomp457_c0_seq25, OfLcomp457_c0_seq26, OfLcomp457_c0_seq27, OfLcomp457_c0_seq28, OfLcomp457_c0_seq29, OfLcomp457_c0_seq3, OfLcomp457_c0_seq30, OfLcomp457_c0_seq31, OfLcomp457_c0_seq32, OfLcomp457_c0_seq33, OfLcomp457_c0_seq34, OfLcomp457_c0_seq35, OfLcomp457_c0_seq36, OfLcomp457_c0_seq37, OfLcomp457_c0_seq38, OfLcomp457_c0_seq39, OfLcomp457_c0_seq4, OfLcomp457_c0_seq40, OfLcomp457_c0_seq5, OfLcomp457_c0_seq6, OfLcomp457_c0_seq7, OfLcomp457_c0_seq8, OfLcomp457_c0_seq9, OfLcomp481387_c0_seq1, OfLcomp5075_c0_seq1, OfLcomp5075_c0_seq2, OfLcomp51378_c0_seq1, OfLcomp51378_c0_seq2, OfLcomp55986_c0_seq1, OfLcomp60035_c0_seq1, OfLcomp63557_c0_seq1, OfLcomp6576_c0_seq4, OfLcomp6576_c0_seq5, OfLcomp67331_c0_seq2, OfLcomp75074_c0_seq1, OfLcomp75352_c0_seq1, OfLcomp7542_c0_seq4, OfLcomp786983_c0_seq1, OfLcomp8371_c0_seq1, OfLcomp8371_c0_seq2, OfLcomp84409_c0_seq1, OfLcomp84852_c0_seq1, OfLcomp9153_c0_seq1, OfLcomp9153_c0_seq2, OfLcomp936_c0_seq1, OfLcomp936_c0_seq2, OfLcomp936_c0_seq3, OfLcomp9420_c0_seq1, OfLcomp9420_c0_seq2, OfLcomp9420_c0_seq3, OfLcomp9420_c0_seq4, OfLcomp9521_c0_seq1, OfLcomp9521_c0_seq2, OfLcomp98314_c0_seq1, OfLcomp9899_c0_seq1